Organism: Hafnia alvei FB1. Proteins placed by automatic annotation (unreviewed entries).

Sub-pathway: D-alanine from L-alanine
Step 1 of 1: alanine racemase (EC 5.1.1.1). Genes: alr (AT03_02670, A0A097QY44), AT03_09970 (A0A097R1S4)
  L-alanine = D-alanine [RHEA:20249]

Pathway: D-alanine biosynthesis (amino-acid biosynthesis) in Hafnia alvei FB1.
